A KEGG organism pathway
Organism: Salinimicrobium tongyeongense (Prokaryotes > Bacteria > Bacteroidota > Salinimicrobium)
Genes are placed on KEGG's reference pathway by orthology. The organism may not use every step.
Only part of this genome's gene assignments is listed here.

[Interactions and regulation (reference wiring, genes placed by orthology)]
JRG66_00230 [ynjE] is linked to JRG66_13655 [iscS] (relation type not given).

[Genes]
mnmA (JRG66_12595): tRNA 2-thiouridine(34) synthase MnmA [K00566; EC 2.8.1.13]
JRG66_13655: cysteine desulfurase [K04487; EC 2.8.1.7]
JRG66_00230: hypothetical protein [K21028; EC 2.8.1.11]

The pathway described above: Sulfur relay system - Salinimicrobium tongyeongense
KEGG pathway sahn04122
Class: Genetic Information Processing > Folding, sorting and degradation
